# Protein homeostasis > ubiquitin-proteasome system > 26S proteasome > 19S regulatory particle > assembly

Organism: Solanum lycopersicum
Source: MapMan bin assignment (MapMan store resource 539)

Protein homeostasis > ubiquitin-proteasome system > 26S proteasome > 19S regulatory particle > assembly > chaperone (NAS2) (1):
LOC101268879

Protein homeostasis > ubiquitin-proteasome system > 26S proteasome > 19S regulatory particle > assembly > chaperone (NAS6) (1):
- LOC101250015 (uncharacterized LOC101250015)

Identifier: 19.2.5.2.3
Parent bin: Protein homeostasis > ubiquitin-proteasome system > 26S proteasome > 19S regulatory particle
Child terms with annotated genes: Protein homeostasis > ubiquitin-proteasome system > 26S proteasome > 19S regulatory particle > assembly > chaperone (NAS2) (1); Protein homeostasis > ubiquitin-proteasome system > 26S proteasome > 19S regulatory particle > assembly > chaperone (NAS6) (1)
